Glycine biosynthesis in Rhodohalobacter barkolensis

Class: Amino-acid biosynthesis. Proteins placed by automatic annotation (unreviewed entries).

Sub-pathway: glycine from L-serine
Step 1 of 1: glycine hydroxymethyltransferase (EC 2.1.2.1). Genes: glyA (CWD77_04645, A0A2N0VKN1)
  (6R)-5,10-methylene-5,6,7,8-tetrahydrofolate + glycine + H2O = (6S)-5,6,7,8-tetrahydrofolate + L-serine [RHEA:15481]
